Glycolate biosynthesis in Peteryoungia ipomoeae

Class: Organic acid metabolism. Proteins placed by automatic annotation (unreviewed entries).

Sub-pathway: glycolate from 2-phosphoglycolate
Step 1 of 1: phosphoglycolate phosphatase (EC 3.1.3.18). Genes: FAA97_01675 (A0A4V4HN76)
  2-phosphoglycolate + H2O = glycolate + phosphate [RHEA:14369]
